D-alanine biosynthesis in Phocicoccus pinnipedialis

Class: Amino-acid biosynthesis. Proteins placed by automatic annotation (unreviewed entries).

Sub-pathway: D-alanine from L-alanine
Step 1 of 1: alanine racemase (EC 5.1.1.1). Genes: alr1 (JEOPIN946_00336, A0A6V7R544)
  L-alanine = D-alanine [RHEA:20249]
